Glycerolipid metabolism - Neoundibacterium parvum
KEGG pathway upv00561
Organism: Neoundibacterium parvum (Prokaryotes > Bacteria > Betaproteobacteria > Neoundibacterium)
Derived from the reference map by orthology, which does not show that the pathway is active here.
Class: Metabolism > Lipid metabolism

## Acylglycerol degradation (module M00098, partly present)
Step 1: Triacylglycerol => 1,2-Diacyl-sn-glycerol. Triacylglycerol + H2O <=> 1,2-Diacyl-sn-glycerol + Fatty acid (R02250, EC 3.1.1.3). Catalysed by triacylglycerol lipase: EJN92_13330.
Step 2: 1,2-Diacyl-sn-glycerol => 1-Acylglycerol. 1,2-Diacyl-sn-glycerol + H2O <=> 1-Acylglycerol + Fatty acid (R02687, EC 3.1.1.3). Catalysed by triacylglycerol lipase: EJN92_13330.
Step 3: 1-Acylglycerol => Glycerol. Reaction R01351. No gene is listed for this step.

## Further reactions
1-Acyl-sn-glycerol 3-phosphate => Phosphatidate. Phosphatidate + CoA <=> 1-Acyl-sn-glycerol 3-phosphate + Acyl-CoA (R02241, EC 2.3.1.51). Catalysed by 1-acyl-sn-glycerol-3-phosphate acyltransferase: EJN92_04390, EJN92_14720.
1,2-Diacyl-sn-glycerol => Triacylglycerol. Triacylglycerol + CoA <=> 1,2-Diacyl-sn-glycerol + Acyl-CoA (R02251, EC 2.3.1.20). Catalysed by wax synthase / diacylglycerol O-acyltransferase: EJN92_20200.
D-Glucose 1-phosphate => UDP-glucose. UTP + D-Glucose 1-phosphate <=> Diphosphate + UDP-glucose (R00289, EC 2.7.7.9). Catalysed by UTP---glucose-1-phosphate uridylyltransferase: EJN92_02225.
Glycerol => sn-Glycerol 3-phosphate. ATP + Glycerol <=> ADP + sn-Glycerol 3-phosphate (R00847, EC 2.7.1.30). Catalysed by glycerol kinase: glpK (EJN92_09055).
Acyl phosphate + sn-Glycerol 3-phosphate => 1-Acyl-sn-glycerol 3-phosphate. Acyl phosphate + sn-Glycerol 3-phosphate <=> 1-Acyl-sn-glycerol 3-phosphate + Orthophosphate (R12241, EC 2.3.1.275). Catalysed by acyl phosphate:glycerol-3-phosphate acyltransferase: plsY (EJN92_02650).
1,2-Diacyl-sn-glycerol => Phosphatidate. ATP + 1,2-Diacyl-sn-glycerol <=> ADP + Phosphatidate (R02240, EC 2.7.1.107). Catalysed by diacylglycerol kinase (ATP): EJN92_21060.
D-Glycerate => 2-Phospho-D-glycerate. D-Glycerate + ATP <=> 2-Phospho-D-glycerate + ADP (R08572, EC 2.7.1.165). Catalysed by glycerate 2-kinase: EJN92_07490.
Acyl-[acyl-carrier protein] => Acyl phosphate. Acyl-[acyl-carrier protein] + Orthophosphate <=> Acyl phosphate + Acyl-carrier protein (R12240, EC 2.3.1.274). Catalysed by phosphate acyltransferase: plsX (EJN92_17985).
